A KEGG organism pathway
Organism: Acanthopagrus latus (yellowfin seabream) (Eukaryotes > Animals > Fishes > other Teleostei)
Genes are placed on KEGG's reference pathway by orthology. The organism may not use every step.

[Reaction sequence 1 (genes listed for only part of it)]
1. Heparan sulfate <=> (GlcA)2 (GlcN)1 (GlcNAc)1 (LIdoA)1 (S)4. Heparan sulfate + H2O <=> Heparan sulfate + G13034 (R07811, EC 3.2.1.166, 3.2.1.-). Catalysed by heparanase: hpse (119029693); heparanase 2: hpse2 (119033624).
2. (GlcA)2 (GlcN)1 (GlcNAc)1 (LIdoA)1 (S)4 => (GlcA)2 (GlcN)1 (GlcNAc)1 (LIdoA)1 (S)3. G13034 + H2O <=> G13035 + Sulfate (R07812, EC 3.1.6.13). Catalysed by iduronate 2-sulfatase: ids (119007402).
3. (GlcA)2 (GlcN)1 (GlcNAc)1 (LIdoA)1 (S)3 => (GlcA)2 (GlcN)1 (GlcNAc)1 (S)3. G13035 + H2O <=> G13036 + L-Iduronic acid (R07813, EC 3.2.1.76). Catalysed by L-iduronidase: idua (119019933).
4. (GlcA)2 (GlcN)1 (GlcNAc)1 (S)3 => (GlcA)2 (GlcN)1 (GlcNAc)1 (S)2. G13036 + H2O <=> G13037 + Sulfate (R07814, EC 3.10.1.1). Catalysed by N-sulfoglucosamine sulfohydrolase: sgsh (119034113).
5. (GlcA)2 (GlcN)1 (GlcNAc)1 (S)2 => (GlcA)2 (GlcNAc)2 (S)2. Acetyl-CoA + G13037 <=> CoA + G13038 (R07815, EC 2.3.1.78). Catalysed by heparan-alpha-glucosaminide N-acetyltransferase: hgsnat (119020893), si:dkey-192p21.6 (119033747).
6. (GlcA)2 (GlcNAc)2 (S)2 => (GlcA)2 (GlcNAc)1 (S)2. G13038 + H2O <=> G13039 + N-Acetyl-D-glucosamine (R07816, EC 3.2.1.50). Catalysed by alpha-N-acetylglucosaminidase: naglu (119009636).
7. (GlcA)2 (GlcNAc)1 (S)2 => (GlcA)2 (GlcNAc)1 (S)1. Reaction R07817. No gene is listed for this step.
8. (GlcA)2 (GlcNAc)1 (S)1 => (GlcA)1 (GlcNAc)1 (S)1. G13040 + H2O <=> G09660 + D-Glucuronate (R07818, EC 3.2.1.31). Catalysed by beta-glucuronidase: gusb (119031813).
9. (GlcA)1 (GlcNAc)1 (S)1 => (GlcA)1 (GlcNAc)1. G09660 + H2O <=> G02632 + Sulfate (R07819, EC 3.1.6.14). Catalysed by N-acetylglucosamine-6-sulfatase: gnsb (119030070), gnsa (119032187).

[Reaction sequence 2 (genes listed for only part of it)]
1. Keratan sulfate => (Gal)2 (GlcNAc)2 (S)3. Reaction R07805. No gene is listed for this step.
2. (Gal)2 (GlcNAc)2 (S)3 => (Gal)2 (GlcNAc)2 (S)2. G01945 + H2O <=> G01977 + Sulfate (R07806, EC 3.1.6.4). Catalysed by N-acetylgalactosamine-6-sulfatase: galns (119018165).
3. (Gal)2 (GlcNAc)2 (S)2 => (Gal)1 (GlcNAc)2 (S)2. G01977 + H2O <=> G13073 + D-Galactose (R07807, EC 3.2.1.23). Catalysed by beta-galactosidase: 119020509, 119020517.
4. (Gal)1 (GlcNAc)2 (S)2 => (Gal)1 (GlcNAc)2 (S)1. G13073 + H2O <=> G13074 + Sulfate (R07808, EC 3.1.6.14). Catalysed by N-acetylglucosamine-6-sulfatase: gnsb, gnsa.
5. (Gal)1 (GlcNAc)2 (S)1 => (Gal)1 (GlcNAc)1 (S)1. G13074 + H2O <=> G01391 + N-Acetyl-D-glucosamine (R07809, EC 3.2.1.52). Catalysed by hexosaminidase: hexa (119024278), hexb (119029675).
Alternative to steps 4-5: (Gal)1 (GlcNAc)2 (S)2 => (Gal)1 (GlcNAc)1 (S)1. G13073 + H2O <=> G01391 + N-Acetyl-D-glucosamine 6-sulfate (R07810, EC 3.2.1.52). Catalysed by hexosaminidase: hexa, hexb.

[Reaction sequence 3 (genes listed for only part of it)]
1. Dermatan sulfate => (GalNAc)2 (GlcA)1 (LIdoA)1 (S)3. Reaction R07820. No gene is listed for this step.
2. (GalNAc)2 (GlcA)1 (LIdoA)1 (S)3 => (GalNAc)2 (GlcA)1 (LIdoA)1 (S)2. G13041 + H2O <=> G13042 + Sulfate (R07821, EC 3.1.6.13). Catalysed by iduronate 2-sulfatase: ids.
3. (GalNAc)2 (GlcA)1 (LIdoA)1 (S)2 => (GalNAc)2 (GlcA)1 (S)2. G13042 + H2O <=> G12336 + L-Iduronic acid (R07822, EC 3.2.1.76). Catalysed by L-iduronidase: idua.
4. (GalNAc)2 (GlcA)1 (S)2 => (GalNAc)2 (GlcA)1 (S)1. G12336 + H2O <=> G13043 + Sulfate (R07823, EC 3.1.6.12). Catalysed by arylsulfatase B: arsb (119030398).
5. (GalNAc)2 (GlcA)1 (S)1 => DWA-2. G13043 + H2O <=> DWA-2 + N-Acetylgalactosamine (R07824, EC 3.2.1.35). Catalysed by hyaluronoglucosaminidase: hyal2b (119020623), hyal2a (119021254), hyal1 (119021255), si:dkey-72l14.3 (119022202), hyal3 (119022629), hyal4 (119025098), hyal6 (119025100), 119025101, 119025102, 119032604.

[Further reactions]
(GalNAc)2 (GlcA)1 (S)2 => DWA-2. G12336 + H2O <=> DWA-2 + N-Acetylgalactosamine 4-sulfate (R07825, EC 3.2.1.35). Catalysed by hyaluronoglucosaminidase: hyal2b, hyal2a, hyal1, si:dkey-72l14.3, hyal3, hyal4, hyal6, 119025101, 119025102, 119032604.
Hyaluronic acid => (GlcA)2 (GlcNAc)2. Hyaluronic acid + H2O <=> Hyaluronic acid + G00526 (R10905, EC 3.2.1.35). Catalysed by hyaluronoglucosaminidase: hyal2b, hyal2a, hyal1, si:dkey-72l14.3, hyal3, hyal4, hyal6, 119025101, 119025102, 119032604.
(GlcA)2 (GlcNAc)2 => (GlcA)1 (GlcNAc)2. G00526 + H2O <=> G00711 + D-Glucuronate (R10830, EC 3.2.1.31). Catalysed by beta-glucuronidase: gusb.

The pathway described above: Glycosaminoglycan degradation - Acanthopagrus latus (yellowfin seabream)
KEGG pathway alat00531
Class: Metabolism > Glycan biosynthesis and metabolism

[Modules complete in this genome]
Dermatan sulfate degradation (M00076)
Chondroitin sulfate degradation (M00077)
Heparan sulfate degradation (M00078)
Keratan sulfate degradation (M00079)
